Pathway: Bacterial chemotaxis - Pseudomonas iranensis
KEGG pathway pie02030
Organism: Pseudomonas iranensis (Prokaryotes > Bacteria > other Gammaproteobacteria > Pseudomonas)
Genes are placed on KEGG's reference pathway by orthology. The organism may not use every step.
Only part of this genome's gene assignments is listed here.
Class: Cellular Processes > Cell motility

Interactions and regulation (reference wiring, genes placed by orthology)
  Key: -> activation, -| inhibition, => induced expression, =| repressed expression, --- binding, -+- dissociation, ..> indirect effect, -/- lost interaction, ... state change.
  HU724_008500 [cheA] -> HU724_008505 [cheB] group (HU724_008505 [cheB], HU724_013800 [cheB], HU724_015645 [cheB], HU724_021330 [cheBR]) (phosphorylation)
  HU724_008505 [cheB] group -> HU724_014485 [mcp] (demethylation, inhibition)
  HU724_014485 [mcp] -> HU724_008500 [cheA]
  cheR/HU724_015650 [cheR]/HU724_021330 [cheBR] -> HU724_014485 [mcp] (methylation, inhibition)
  the complex of fliN + fliM + fliG ..> the complex of motA/HU724_008510 [motA] + motB/motD
  D-Ribose -> HU724_010755 [rbsB]
  Dipeptide -> HU724_000115 [dppA] group (HU724_000115 [dppA], HU724_004980 [dppA], HU724_004990 [dppA], HU724_004995 [dppA])

Genes
  HU724_015650: protein-glutamate O-methyltransferase CheR [K00575; EC 2.1.1.80]
  cheR (HU724_021275): protein-glutamate O-methyltransferase CheR [K00575; EC 2.1.1.80]
  fliG (HU724_008360): flagellar motor switch protein FliG [K02410]
  fliM (HU724_008405): flagellar motor switch protein FliM [K02416]
  fliN (HU724_008410): flagellar motor switch protein FliN [K02417]
  motA (HU724_003455): flagellar motor stator protein MotA [K02556]
  HU724_008510: flagellar motor protein [K02556]
  motB (HU724_003460): flagellar motor protein MotB [K02557]
  motD (HU724_008515): flagellar motor protein MotD [K02557]
  HU724_014485: methyl-accepting chemotaxis protein [K03406]
  HU724_008500: chemotaxis protein CheA [K03407; EC 2.7.13.3]
  HU724_008505: chemotaxis response regulator protein-glutamate methylesterase [K03412; EC 3.1.1.61, 3.5.1.44]
  HU724_013800: chemotaxis protein CheB [K03412; EC 3.1.1.61, 3.5.1.44]
  HU724_015645: chemotaxis protein CheB [K03412; EC 3.1.1.61, 3.5.1.44]
  HU724_008495: protein phosphatase CheZ [K03414]
  HU724_010755: sugar ABC transporter substrate-binding protein [K10439]
  HU724_000115: ABC transporter substrate-binding protein [K12368]
  HU724_004980: ABC transporter substrate-binding protein [K12368]
  HU724_004990: ABC transporter substrate-binding protein [K12368]
  HU724_004995: ABC transporter substrate-binding protein [K12368]
  HU724_021330: PAS domain-containing protein [K13924; EC 2.1.1.80, 3.1.1.61]
